EMBL GEMs Desulfurobacterium atlanticum DSM 15668: Reactions with no subsystem
Organism: Desulfurobacterium atlanticum DSM 15668
13 reactions and 10 genes.

reaction | equation | compartment | EC | gene rule | PMID
Alcohol dehydrogenase (ethanol, NADP) | Acetaldehyde + H+ + NADPH -> Ethanol + NADP+ | cytosol | 1.1.1.71 | - | -
Cysteine transaminase irreversible | L-Glutamate + Mercaptopyruvate -> 2-Oxoglutarate + L-Cysteine | cytosol | 2.6.1.3 | - | -
SCYSSL | 2 Reduced glutathione + S-Sulfo-L-cysteine <-> L-Cysteine + Oxidized glutathione + H+ + Sulfite | cytosol | - | - | -
Biomass reaction | 0.000215957 10-Formyltetrahydrofolate + 0.497466 L-Alanine + 0.000215957 S-Adenosyl-L-methionine + 0.286451 L-Arginine + 0.233442 L-Asparagine + 0.233442 L-Aspartate + 52.4155 ATP + 0.00504062 Calcium + 0.00504062 Chloride + 0.000557809 CoA + 9.68419e-05 Co2+ + 0.129292 CTP + 0.000686609 Cu2+ + 0.0886878 L-Cysteine + 0.0253397 DATP + 0.0261638 DCTP + 0.0261638 DGTP + 0.0253397 DTTP + 0.000215957 FAD + 0.00650293 Fe2+ + 0.00756142 Fe3+ + 0.254849 L-Glutamine + 0.254849 L-Glutamate + 0.59329 Glycine + 0.208303 GTP + 47.0666 H2O + 0.0917461 L-Histidine + 0.281354 L-Isoleucine + 0.189029 Potassium + 0.436303 L-Leucine + 0.332324 L-Lysine + 0.148832 L-Methionine + 0.00840103 Magnesium + 0.000215957 5,10-Methylenetetrahydrofolate + 0.000669178 Mn2+ + 9.68419e-05 Menaquinol 8 + 0.00177318 NAD+ + 0.000432883 NADP+ + 0.179414 L-Phenylalanine + 0.214074 L-Proline + 0.000215957 Pyridoxal 5'-phosphate + 0.000215957 Riboflavin + 0.208977 L-Serine + 0.004201 Sulfate + 0.000215957 5,6,7,8-Tetrahydrofolate + 0.000215957 Thiamine diphosphate + 0.245675 L-Threonine + 0.0550478 L-Tryptophan + 0.133541 L-Tyrosine + 0.0968419 Undecaprenyl-diphospho-N-acetylmuramoyl-(N-acetylglucosamine)-L-ala-D-glu-meso-2,6-diaminopimeloyl-D-ala-D-ala + 0.139553 UTP + 0.409798 L-Valine + 0.000330231 Zinc -> 52.2462 ADP + 52.2462 H+ + 52.242 Phosphate + 0.749462 Diphosphate | cytosol | - | - | -
Sulfite reductase (ferredoxin dependent) | 8 H+ + Sulfite + 3 Ferredoxin (reduced form 4:2) -> 3 H2O + Hydrogen sulfide + 3 Ferredoxin (oxidized form 4:2) | cytosol | - | - | -
Oxygen Independent coproporphyrinogen-III oxidase | 2 S-Adenosyl-L-methionine + Coproporphyrinogen III + 2 NADPH + 2 Ferredoxin (oxidized form 4:2) -> 2 CO2 + 2 5'-Deoxyadenosine + 2 H+ + 2 L-Methionine + 2 NADP+ + Protoporphyrinogen IX + 2 Ferredoxin (reduced form 4:2) | cytosol | - | WP_089322359.1 | -
Ferredoxin : nadp reductase | H+ + NADH + 2 NADP+ + Ferredoxin (reduced form 4:2) -> NAD+ + 2 NADPH + Ferredoxin (oxidized form 4:2) | cytosol | - | WP_089322719.1 | -
Pyruvate synthase | CoA + Pyruvate + Ferredoxin (oxidized form 4:2) <-> Acetyl-CoA + CO2 + H+ + Ferredoxin (reduced form 4:2) | cytosol | - | WP_089322067.1 and WP_089322068.1 and WP_089322069.1 and WP_089322070.1 | -
2-hydroxyhepta-2,4-diene-1,7-dioate isomerase | 2-Hydroxyhepta-2-4-dienedioate <-> 2-Oxohept-3-ene-1,7-dioate | cytosol | - | - | -
IMP cyclohydrolase | 5-Formamido-1-(5-phospho-D-ribosyl)imidazole-4-carboxamide -> H2O + IMP | cytosol | 3.5.4.10 | WP_089323713.1 | -
Acetohydroxy acid isomeroreductase | (S)-2-Acetolactate + H+ + NADPH -> (R)-2,3-Dihydroxy-3-methylbutanoate + NADP+ | cytosol | 1.1.1.86 | WP_089322510.1 | -
Phosphoglycerate kinase | 3-Phospho-D-glyceroyl phosphate + ADP <-> 3-Phospho-D-glycerate + ATP | cytosol | - | WP_089323080.1 | -
Phosphoglycerate mutase | 3-Phospho-D-glycerate <-> D-Glycerate 2-phosphate | cytosol | 5.4.2.12 | WP_089322593.1 | -

Genes: WP_089322359.1, WP_089322719.1, WP_089323713.1, WP_089322510.1, WP_089323080.1, WP_089322593.1, WP_089322067.1, WP_089322068.1, WP_089322069.1, WP_089322070.1